One subsystem of EMBL GEMs Luteipulveratus mongoliensis MN07 A0370, a genome-scale metabolic model of Luteipulveratus mongoliensis MN07 A0370: 8 reactions and 10 genes.
The model file names no subsystems; reactions are grouped by the subsystem or pathway that their identifiers have in BiGG, VMH, KEGG or MetaCyc, so a group may be only a fragment of its pathway.

- Isocitrate -> Glyoxylate + Succinate in the cytosol. Isocitrate lyase (EC 4.1.3.1), encoded by WP_052596888.1.
- Acetyl-CoA + Glyoxylate + H2O -> Coenzyme A + H+ + L-Malate in the cytosol. Malate synthase (EC 2.3.3.9), encoded by WP_052591717.1 or WP_052591919.1.
- L-Malate + Nicotinamide adenine dinucleotide -> CO2 + Nicotinamide adenine dinucleotide - reduced + Pyruvate in the cytosol. Malic enzyme (NAD) (EC 1.1.1.39), encoded by WP_052593371.1.
- L-Malate + Nicotinamide adenine dinucleotide phosphate -> CO2 + Nicotinamide adenine dinucleotide phosphate - reduced + Pyruvate in the cytosol. Malic enzyme (NADP) (EC 1.1.1.40), encoded by WP_052591607.1 or WP_052593371.1.
- H2O + Diphosphate -> H+ + 2 Phosphate in the cytosol. Inorganic diphosphatase (EC 3.6.1.1), encoded by WP_052591027.1 or WP_052595292.1 or WP_052595473.1.
- H2O + Inorganic triphosphate -> H+ + Phosphate + Diphosphate in the cytosol. Inorganic triphosphatase (EC 3.6.1.25), encoded by WP_052591027.1 or WP_052595292.1.
- CO2 + H2O + Phosphoenolpyruvate -> H+ + Oxaloacetate + Phosphate in the cytosol. Phosphoenolpyruvate carboxylase (EC 4.1.1.31), encoded by WP_052594292.1.
- ATP + Oxaloacetate -> ADP + CO2 + Phosphoenolpyruvate in the cytosol. Phosphoenolpyruvate carboxykinase (EC 4.1.1.49), encoded by WP_052595938.1.

Subsystem: Anaplerotic Reactions